Organism: Micromonas commoda
Source: MapMan bin assignment (PLAZA 5.0)

Genes assigned to this bin (1):
- MCO15G112

MapMan bin: RNA biosynthesis > organelle machinery > RNA polymerase activities > nuclear-encoded organellar RNA polymerase (NEP)
Identifier: 15.6.1.1
Parent bin: RNA biosynthesis > organelle machinery > RNA polymerase activities
